L-lysine degradation via saccharopine pathway in Algoriphagus hitonicola

Class: Amino-acid degradation. Proteins placed by automatic annotation (unreviewed entries).

Sub-pathway: glutaryl-CoA from L-lysine
Step 6 of 6: dihydrolipoyllysine-residue succinyltransferase (EC 2.3.1.61). Genes: SAMN04487988_10894 (A0A1I2URN8)
  N(6)-[(R)-dihydrolipoyl]-L-lysyl-[protein] + succinyl-CoA = N(6)-[(R)-S(8)-succinyldihydrolipoyl]-L-lysyl-[protein] + CoA [RHEA:15213]
